Organism: Trifolium pratense
Source: MapMan bin assignment (PLAZA 5.0)

Genes assigned to this bin (1):
- TPR.G2993

MapMan bin: RNA biosynthesis > DNA-dependent RNA polymerase (Pol) complexes > Pol III catalytic components > subunit 1
Identifier: 15.1.3.1
Parent bin: RNA biosynthesis > DNA-dependent RNA polymerase (Pol) complexes > Pol III catalytic components
